Organism: Ptilonorhynchus violaceus. Proteins placed by automatic annotation (unreviewed entries).

Other members. Genes: Gk_0 (PTIVIO_R12180, A0A7K6C762), Gk_1 (PTIVIO_R11440, A0A7K6CL14)

Pathway: glycerol degradation via glycerol kinase pathway (polyol metabolism) in Ptilonorhynchus violaceus.
